Protein homeostasis > autophagy > phagophore expansion > ATG12-ATG5-ATG16 conjugation system > ATG12-conjugation E2 protein (ATG10)
Lotus japonicus, MapMan bin assignment (MapMan store resource 543)

Identifier: 19.3.3.3.4
Parent bin: Protein homeostasis > autophagy > phagophore expansion > ATG12-ATG5-ATG16 conjugation system

Genes assigned to this bin (1):
- lotjagi6g1v0305500
